# Protein modification > glycosylation > N-linked glycosylation > oligosaccharyl transferase (OST) complex > component OST3/6

Organism: Citrus clementina
Source: MapMan bin assignment (PLAZA 5.0)

Genes assigned to this bin (1):
- LOC18052479 (probable dolichyl-diphosphooligosaccharide--protein glycosyltransferase subunit 3B)

Identifier: 18.1.1.5.3
Parent bin: Protein modification > glycosylation > N-linked glycosylation > oligosaccharyl transferase (OST) complex
